Galactose metabolism - Anopheles merus
KEGG pathway amer00052
Organism: Anopheles merus (Eukaryotes > Animals > Insects > Diptera)
Derived from the reference map by orthology, which does not show that the pathway is active here.
Only part of this genome's gene assignments is listed here.
Class: Metabolism > Carbohydrate metabolism

Galactose degradation, Leloir pathway, galactose => alpha-D-glucose-1P (module M00632, complete in this genome)
1. D-Galactose <=> alpha-D-Galactose (R10619, EC 5.1.3.3). Catalysed by aldose 1-epimerase: 121603761.
2. alpha-D-Galactose => alpha-D-Galactose 1-phosphate. ATP + alpha-D-Galactose <=> ADP + alpha-D-Galactose 1-phosphate (R01092, EC 2.7.1.6). Catalysed by galactokinase: 121589008.
3. alpha-D-Galactose 1-phosphate + UDP-glucose <=> UDP-alpha-D-galactose + D-Glucose 1-phosphate. UDP-glucose + alpha-D-Galactose 1-phosphate <=> D-Glucose 1-phosphate + UDP-alpha-D-galactose (R00955, EC 2.7.7.12). Catalysed by UDPglucose--hexose-1-phosphate uridylyltransferase: Galt (121588678).
4. UDP-alpha-D-galactose <=> UDP-glucose. Reaction R00291.

Further reactions
* D-Galactose <=> Galactitol. D-Galactose + NADH + H+ <=> Galactitol + NAD+ (R01093, EC 1.1.1.21). Catalysed by aldehyde reductase: 121598220, 121598318.
* D-Tagatose 6-phosphate <=> D-Tagatose 1,6-bisphosphate. D-Tagatose 6-phosphate + ATP <=> D-Tagatose 1,6-bisphosphate + ADP (R03236, EC 2.7.1.11). Catalysed by 6-phosphofructokinase 1: Pfk (121594418).
* D-Tagatose 6-phosphate <=> D-Tagatose 1,6-bisphosphate. CTP + D-Tagatose 6-phosphate <=> CDP + D-Tagatose 1,6-bisphosphate (R03237, EC 2.7.1.11). Catalysed by 6-phosphofructokinase 1: Pfk.
* D-Tagatose 6-phosphate <=> D-Tagatose 1,6-bisphosphate. UTP + D-Tagatose 6-phosphate <=> UDP + D-Tagatose 1,6-bisphosphate (R03238, EC 2.7.1.11). Catalysed by 6-phosphofructokinase 1: Pfk.
* D-Tagatose 6-phosphate <=> D-Tagatose 1,6-bisphosphate. ITP + D-Tagatose 6-phosphate <=> IDP + D-Tagatose 1,6-bisphosphate (R03239, EC 2.7.1.11). Catalysed by 6-phosphofructokinase 1: Pfk.
* D-Galactose <=> Galactitol. D-Galactose + NADPH + H+ <=> Galactitol + NADP+ (R01095, EC 1.1.1.21). Catalysed by aldehyde reductase: 121598220, 121598318.
* Lactose => alpha-D-Glucose + D-Galactose. Lactose + H2O <=> alpha-D-Glucose + D-Galactose (R01678, EC 3.2.1.23). Catalysed by beta-galactosidase: 121591054.
* alpha-D-Glucose <=> alpha-D-Glucose 6-phosphate. ATP + alpha-D-Glucose <=> ADP + alpha-D-Glucose 6-phosphate (R01786, EC 2.7.1.1). Catalysed by hexokinase: Hex-A (121599173).
* alpha-D-Glucose 6-phosphate <=> alpha-D-Glucose. alpha-D-Glucose 6-phosphate + H2O <=> alpha-D-Glucose + Orthophosphate (R01788, EC 3.1.3.9). Catalysed by glucose-6-phosphatase: G6P (121597849).
* Sucrose => D-Glucose + D-Fructose. Sucrose + H2O <=> D-Fructose + D-Glucose (R00801, EC 3.2.1.20). Catalysed by alpha-glucosidase: 121591673, 121595850, 121596939; lysosomal alpha-glucosidase: 121589903.

Modules complete in this genome
* Galactose degradation, Leloir pathway, galactose => alpha-D-glucose-1P (M00632)
* UDP-Gal biosynthesis, Gal => UDP-Gal (M00554)
